Aminobenzoate degradation in Podospora anserina (strain S / ATCC MYA-4624 / DSM 980 / FGSC 10383)
Subsystem of Path2Models BMID000000141072, a genome-scale metabolic model of Podospora anserina (strain S / ATCC MYA-4624 / DSM 980 / FGSC 10383). It holds 2 reactions and 2 genes.
The model assigns no subsystems; reactions are grouped by the KEGG pathway of their KEGG reaction, so a group may be only a fragment of its pathway. Arrows are two-way because the pipeline did not curate directions.

1. (S)-3-Hydroxybutanoyl-CoA hydro-lyase, EC 4.2.1.-, 4.2.1.116, 4.2.1.17, 4.2.1.55
   H2O + crotonoyl-CoA(4-) ⇌ (S)-3-hydroxybutanoyl-CoA(4-)  (intracellular)
   Genes: PODANS_7_10210 [PODANSg5423]

2. benzoate,NADPH:oxygen oxidoreductase (4-hydroxylating), EC 1.14.13.12
   H(+) + benzoate + dioxygen + NADPH ⇌ 4-hydroxybenzoate + H2O + NADP(+)  (intracellular)
   Genes: PODANS_2_7780 [PODANSg8616]

Genes: PODANS_7_10210, PODANS_2_7780